Threonine biosynthesis in Ponticoccus alexandrii C31

Genome GCF_016806125.1 (Alphaproteobacteria); 2 of 3 orthologous groups present.

- SrkA, Homoserine kinase (COG2334; EC 2.7.1.39): GQA70_RS00050 (WP_251374158.1, 547 aa), GQA70_RS19235 (WP_023848719.1, 319 aa)
  L-homoserine + ATP = O-phospho-L-homoserine + ADP + H(+)
- ThrC, Threonine synthase (COG0498; EC 4.2.3.1): GQA70_RS04210 (WP_023849726.1, 465 aa)
  O-phospho-L-homoserine + H2O = L-threonine + phosphate
Not found in this genome: ThrB (COG0083)
